# Valine, leucine and isoleucine degradation - Ralstonia insidiosa
KEGG pathway rin00280
Organism: Ralstonia insidiosa (Prokaryotes > Bacteria > Betaproteobacteria > Ralstonia)
Genes are placed on KEGG's reference pathway by orthology. The organism may not use every step.
Class: Metabolism > Amino acid metabolism

Leucine degradation, leucine => acetoacetate + acetyl-CoA (module M00036, complete in this genome)
1) L-Leucine <=> 4-Methyl-2-oxopentanoate. L-Leucine + 2-Oxoglutarate <=> 4-Methyl-2-oxopentanoate + L-Glutamate (R01090, EC 2.6.1.42). Catalysed by branched-chain amino acid aminotransferase: ilvE (ACS15_3986).
2) 4-Methyl-2-oxopentanoate + Enzyme N6-(lipoyl)lysine => [Dihydrolipoyllysine-residue (2-methylpropanoyl)transferase] S-(3-methylbutanoyl)dihydrolipoyllysine. 4-Methyl-2-oxopentanoate + Thiamin diphosphate <=> 3-Methyl-1-hydroxybutyl-ThPP + CO2 (R07601, EC 1.2.4.4). Catalysed by 2-oxoisovalerate dehydrogenase E1 component subunit alpha: pdhA (ACS15_1708); 2-oxoisovalerate dehydrogenase E1 component subunit beta: ACS15_1709. Then: 3-Methyl-1-hydroxybutyl-ThPP + Enzyme N6-(lipoyl)lysine <=> [Dihydrolipoyllysine-residue (2-methylpropanoyl)transferase] S-(3-methylbutanoyl)dihydrolipoyllysine + Thiamin diphosphate (R07602, EC 1.2.4.4). Catalysed by 2-oxoisovalerate dehydrogenase E1 component subunit alpha: pdhA; 2-oxoisovalerate dehydrogenase E1 component subunit beta: ACS15_1709.
3) [Dihydrolipoyllysine-residue (2-methylpropanoyl)transferase] S-(3-methylbutanoyl)dihydrolipoyllysine => 3-Methylbutanoyl-CoA + Enzyme N6-(dihydrolipoyl)lysine. 3-Methylbutanoyl-CoA + Enzyme N6-(dihydrolipoyl)lysine <=> CoA + [Dihydrolipoyllysine-residue (2-methylpropanoyl)transferase] S-(3-methylbutanoyl)dihydrolipoyllysine (R04097, EC 2.3.1.168). Catalysed by 2-oxoisovalerate dehydrogenase E2 component (dihydrolipoyl transacylase): ACS15_1710.
4) Enzyme N6-(dihydrolipoyl)lysine => Enzyme N6-(lipoyl)lysine. Enzyme N6-(dihydrolipoyl)lysine + NAD+ <=> Enzyme N6-(lipoyl)lysine + NADH + H+ (R07618, EC 1.8.1.4). Catalysed by dihydrolipoyl dehydrogenase: ACS15_1537, ACS15_2101.
5) From the product of step 3: 3-Methylbutanoyl-CoA => 3-Methylcrotonyl-CoA. 3-Methylbutanoyl-CoA + FAD <=> 3-Methylcrotonyl-CoA + FADH2 (R04095, EC 1.3.8.4, 1.3.8.7). Catalysed by acyl-CoA dehydrogenase: ACS15_0170, ACS15_1142, ACS15_1347, ACS15_4403; isovaleryl-CoA dehydrogenase: ACS15_0199.
6) 3-Methylcrotonyl-CoA => 3-Methylglutaconyl-CoA. ATP + 3-Methylcrotonyl-CoA + HCO3- <=> ADP + Orthophosphate + 3-Methylglutaconyl-CoA (R04138, EC 6.4.1.4). Catalysed by 3-methylcrotonyl-CoA carboxylase alpha subunit: ACS15_0184; 3-methylcrotonyl-CoA carboxylase beta subunit: ACS15_0188.
7) 3-Methylglutaconyl-CoA <=> (S)-3-Hydroxy-3-methylglutaryl-CoA. (S)-3-Hydroxy-3-methylglutaryl-CoA <=> 3-Methylglutaconyl-CoA + H2O (R02085, EC 4.2.1.18). Catalysed by methylglutaconyl-CoA hydratase: ACS15_0186.
8) (S)-3-Hydroxy-3-methylglutaryl-CoA => Acetoacetate. (S)-3-Hydroxy-3-methylglutaryl-CoA <=> Acetyl-CoA + Acetoacetate (R01360, EC 4.1.3.4). Catalysed by hydroxymethylglutaryl-CoA lyase: ACS15_0180.

Further reactions
- 3-Methyl-2-oxobutanoic acid + Thiamin diphosphate => 2-Methyl-1-hydroxypropyl-ThPP. 3-Methyl-2-oxobutanoic acid + Thiamin diphosphate <=> 2-Methyl-1-hydroxypropyl-ThPP + CO2 (R07599, EC 1.2.4.4). Catalysed by 2-oxoisovalerate dehydrogenase E1 component subunit alpha: pdhA; 2-oxoisovalerate dehydrogenase E1 component subunit beta: ACS15_1709.
- 2-Methyl-1-hydroxypropyl-ThPP + Enzyme N6-(lipoyl)lysine <=> [Dihydrolipoyllysine-residue (2-methylpropanoyl)transferase] S-(2-methylpropanoyl)dihydrolipoyllysine + Thiamin diphosphate (R07600, EC 1.2.4.4). Catalysed by 2-oxoisovalerate dehydrogenase E1 component subunit alpha: pdhA; 2-oxoisovalerate dehydrogenase E1 component subunit beta: ACS15_1709.
- (S)-3-Methyl-2-oxopentanoic acid + Thiamin diphosphate => 2-Methyl-1-hydroxybutyl-ThPP. (S)-3-Methyl-2-oxopentanoic acid + Thiamin diphosphate <=> 2-Methyl-1-hydroxybutyl-ThPP + CO2 (R07603, EC 1.2.4.4). Catalysed by 2-oxoisovalerate dehydrogenase E1 component subunit alpha: pdhA; 2-oxoisovalerate dehydrogenase E1 component subunit beta: ACS15_1709.
- Enzyme N6-(lipoyl)lysine + 2-Methyl-1-hydroxybutyl-ThPP => [Dihydrolipoyllysine-residue (2-methylpropanoyl)transferase] S-(2-methylbutanoyl)dihydrolipoyllysine + Thiamin diphosphate. 2-Methyl-1-hydroxybutyl-ThPP + Enzyme N6-(lipoyl)lysine <=> [Dihydrolipoyllysine-residue (2-methylpropanoyl)transferase] S-(2-methylbutanoyl)dihydrolipoyllysine + Thiamin diphosphate (R07604, EC 1.2.4.4). Catalysed by 2-oxoisovalerate dehydrogenase E1 component subunit alpha: pdhA; 2-oxoisovalerate dehydrogenase E1 component subunit beta: ACS15_1709.
- [Dihydrolipoyllysine-residue (2-methylpropanoyl)transferase] S-(2-methylbutanoyl)dihydrolipoyllysine => (S)-2-Methylbutanoyl-CoA + Enzyme N6-(dihydrolipoyl)lysine. (S)-2-Methylbutanoyl-CoA + Enzyme N6-(dihydrolipoyl)lysine <=> CoA + [Dihydrolipoyllysine-residue (2-methylpropanoyl)transferase] S-(2-methylbutanoyl)dihydrolipoyllysine (R03174, EC 2.3.1.168). Catalysed by 2-oxoisovalerate dehydrogenase E2 component (dihydrolipoyl transacylase): ACS15_1710.
- (S)-2-Methylbutanoyl-CoA => 2-Methylbut-2-enoyl-CoA. (S)-2-Methylbutanoyl-CoA + Acceptor <=> 2-Methylbut-2-enoyl-CoA + Reduced acceptor (R03172, EC 1.3.8.1, 1.3.8.7). Catalysed by butyryl-CoA dehydrogenase: ACS15_0192; acyl-CoA dehydrogenase: ACS15_0170, ACS15_1142, ACS15_1347, ACS15_4403.
- 2-Methylbut-2-enoyl-CoA => (2S,3S)-3-Hydroxy-2-methylbutanoyl-CoA. (2S,3S)-3-Hydroxy-2-methylbutanoyl-CoA <=> 2-Methylbut-2-enoyl-CoA + H2O (R04204, EC 4.2.1.17). Catalysed by enoyl-CoA hydratase: ACS15_3179; 3-hydroxyacyl-CoA dehydrogenase / enoyl-CoA hydratase / 3-hydroxybutyryl-CoA epimerase: ACS15_5402.
- (2S,3S)-3-Hydroxy-2-methylbutanoyl-CoA <=> 2-Methylacetoacetyl-CoA. (2S,3S)-3-Hydroxy-2-methylbutanoyl-CoA + NAD+ <=> 2-Methylacetoacetyl-CoA + NADH + H+ (R04203, EC 1.1.1.35). Catalysed by 3-hydroxyacyl-CoA dehydrogenase / enoyl-CoA hydratase / 3-hydroxybutyryl-CoA epimerase: ACS15_5402.
- 2-Methylacetoacetyl-CoA => Propanoyl-CoA + Acetyl-CoA. Propanoyl-CoA + Acetyl-CoA <=> CoA + 2-Methylacetoacetyl-CoA (R00927, EC 2.3.1.16). Catalysed by acetyl-CoA acyltransferase: ACS15_0471, ACS15_1344, ACS15_1672, ACS15_4372, ACS15_4378.
- Acetyl-CoA <=> Acetoacetyl-CoA. 2 Acetyl-CoA <=> CoA + Acetoacetyl-CoA (R00238, EC 2.3.1.16, 2.3.1.9). Catalysed by acetyl-CoA C-acetyltransferase: ACS15_0195, ACS15_0550, ACS15_1570, bktB (ACS15_1577), thlA (ACS15_4792), ACS15_5401; acetyl-CoA acyltransferase: ACS15_0471, ACS15_1344, ACS15_1672, ACS15_4372, ACS15_4378.
- [Dihydrolipoyllysine-residue (2-methylpropanoyl)transferase] S-(2-methylpropanoyl)dihydrolipoyllysine => 2-Methylpropanoyl-CoA + Enzyme N6-(dihydrolipoyl)lysine. 2-Methylpropanoyl-CoA + Enzyme N6-(dihydrolipoyl)lysine <=> CoA + [Dihydrolipoyllysine-residue (2-methylpropanoyl)transferase] S-(2-methylpropanoyl)dihydrolipoyllysine (R02662, EC 2.3.1.168). Catalysed by 2-oxoisovalerate dehydrogenase E2 component (dihydrolipoyl transacylase): ACS15_1710.
- 2-Methylpropanoyl-CoA => 2-Methylprop-2-enoyl-CoA. 2-Methylpropanoyl-CoA + Acceptor <=> 2-Methylprop-2-enoyl-CoA + Reduced acceptor (R02661, EC 1.3.8.1, 1.3.8.7). Catalysed by butyryl-CoA dehydrogenase: ACS15_0192; acyl-CoA dehydrogenase: ACS15_0170, ACS15_1142, ACS15_1347, ACS15_4403.
- 2-Methylprop-2-enoyl-CoA => (S)-3-Hydroxyisobutyryl-CoA. 2-Methylprop-2-enoyl-CoA + H2O <=> (S)-3-Hydroxyisobutyryl-CoA (R04224, EC 4.2.1.17). Catalysed by enoyl-CoA hydratase: ACS15_3179; 3-hydroxyacyl-CoA dehydrogenase / enoyl-CoA hydratase / 3-hydroxybutyryl-CoA epimerase: ACS15_5402.
- (S)-3-Hydroxyisobutyrate <=> (S)-Methylmalonate semialdehyde. (S)-3-Hydroxyisobutyrate + NAD+ <=> (S)-Methylmalonate semialdehyde + NADH + H+ (R05066, EC 1.1.1.31). Catalysed by 3-hydroxyisobutyrate dehydrogenase: mmsB (ACS15_5717).
- (S)-Methylmalonate semialdehyde => Methylmalonate. (S)-Methylmalonate semialdehyde + NAD+ + H2O <=> Methylmalonate + NADH + H+ (R03869, EC 1.2.1.3). Catalysed by aldehyde dehydrogenase (NAD+): ACS15_1782, ACS15_2593.
- 3-Methylcrotonyl-CoA <=> 3-Hydroxyisovaleryl-CoA. 3-Hydroxyisovaleryl-CoA <=> 3-Methylcrotonyl-CoA + H2O (R04137, EC 4.2.1.17). Catalysed by enoyl-CoA hydratase: ACS15_3179; 3-hydroxyacyl-CoA dehydrogenase / enoyl-CoA hydratase / 3-hydroxybutyryl-CoA epimerase: ACS15_5402.
- Acetoacetate <=> Acetoacetyl-CoA. Succinyl-CoA + Acetoacetate <=> Succinate + Acetoacetyl-CoA (R00410, EC 2.8.3.5). Catalysed by 3-oxoacid CoA-transferase subunit A: ACS15_1492; 3-oxoacid CoA-transferase subunit B: ACS15_1493.
- Acetoacetate => Acetoacetyl-CoA. ATP + Acetoacetate + CoA <=> AMP + Diphosphate + Acetoacetyl-CoA (R01357, EC 6.2.1.16). Catalysed by acetoacetyl-CoA synthetase: ACS15_0808.
- L-Valine <=> 3-Methyl-2-oxobutanoic acid. L-Valine + 2-Oxoglutarate <=> 3-Methyl-2-oxobutanoic acid + L-Glutamate (R01214, EC 2.6.1.42). Catalysed by branched-chain amino acid aminotransferase: ilvE.
- 2-Methyl-3-oxopropanoate => Propanoyl-CoA. 2-Methyl-3-oxopropanoate + CoA + NAD+ <=> Propanoyl-CoA + CO2 + NADH + H+ (R00922, EC 1.2.1.27). Catalysed by malonate-semialdehyde dehydrogenase (acetylating) / methylmalonate-semialdehyde dehydrogenase: ACS15_4219, ACS15_5716.
- L-Isoleucine <=> (S)-3-Methyl-2-oxopentanoic acid. L-Isoleucine + 2-Oxoglutarate <=> (S)-3-Methyl-2-oxopentanoic acid + L-Glutamate (R02199, EC 2.6.1.42). Catalysed by branched-chain amino acid aminotransferase: ilvE.
- L-3-Aminoisobutanoate <=> (S)-Methylmalonate semialdehyde. L-Alanine + (S)-Methylmalonate semialdehyde <=> Pyruvate + L-3-Aminoisobutanoate (R04187, EC 2.6.1.18). Catalysed by beta-alanine--pyruvate transaminase: ACS15_4218.

Modules complete in this genome
- Leucine degradation, leucine => acetoacetate + acetyl-CoA (M00036)
